Lipopolysaccharide biosynthesis in Rodentibacter ratti

Class: Bacterial outer membrane biogenesis. Proteins placed by automatic annotation (unreviewed entries).

Member: 3-deoxy-8-phosphooctulonate synthase (EC 2.5.1.55). Genes: kdsA (BKG92_01870, A0A1V3L3C5)
  D-arabinose 5-phosphate + phosphoenolpyruvate + H2O = 3-deoxy-alpha-D-manno-2-octulosonate-8-phosphate + phosphate [RHEA:14053]
Member: Kdo2-lipid IVA acyltransferase (EC 2.3.1.241). Genes: lpxL (BKG92_05200, A0A1V3L0F6)
  an alpha-Kdo-(2->4)-alpha-Kdo-(2->6)-lipid IVA + a fatty acyl-[ACP] = an alpha-Kdo-(2->4)-alpha-Kdo-(2->6)-(acyl)-lipid IVA + holo-[ACP] [RHEA:69396]
Member: acyl-Kdo2-lipid IVA acyltransferase (EC 2.3.1.243). Genes: lpxM (BKG92_04570, A0A1V3KZG8)
  an alpha-Kdo-(2->4)-alpha-Kdo-(2->6)-(acyl)-lipid IVA + a fatty acyl-[ACP] = an alpha-Kdo-(2->4)-alpha-Kdo-(2->6)-lipid A + holo-[ACP] [RHEA:69400]
